# Secondary metabolism > terpenoids > carotenoid biosynthesis > xanthophylls > carotenoid hydroxylase activities > carotenoid hydroxylase

Organism: Glycine max
Source: MapMan bin assignment (MapMan store resource 533)

Genes assigned to this bin (2):
- CYP97B2 (Cytochrome P450 97B2)
- glyma.01g226500

Identifier: 9.1.6.2.1.4
Parent bin: Secondary metabolism > terpenoids > carotenoid biosynthesis > xanthophylls > carotenoid hydroxylase activities
